A KEGG organism pathway
Organism: Chryseobacterium arthrosphaerae (Prokaryotes > Bacteria > Bacteroidota > Chryseobacterium)
Genes are placed on KEGG's reference pathway by orthology. The organism may not use every step.

## Interactions and regulation (reference wiring, genes placed by orthology)
  EGY05_03475 [iscS] activates EGY05_22330 [TST].
  EGY05_03475 [iscS] activates EGY05_20350 [moeB]/EGY05_06880 [moeZR].

## Genes
  EGY05_03475: cysteine desulfurase [K04487; EC 2.8.1.7]
  EGY05_22330: sulfurtransferase [K01011; EC 2.8.1.1, 2.8.1.2]
  mnmA (EGY05_22015): tRNA 2-thiouridine(34) synthase MnmA [K00566; EC 2.8.1.13]
  EGY05_06840: molybdenum cofactor biosynthesis protein MoaE [K03635; EC 2.8.1.12]
  moaA (EGY05_06900): GTP 3',8-cyclase MoaA [K03639; EC 4.1.99.22]
  EGY05_20350: HesA/MoeB/ThiF family protein [K21029; EC 2.7.7.80]
  EGY05_06880: thiamine biosynthesis protein [K21147; EC 2.7.7.80, 2.7.7.-, 2.8.1.11, 2.8.1.-]
  moaC (EGY05_06890): cyclic pyranopterin monophosphate synthase MoaC [K03637; EC 4.6.1.17]
  thiS (EGY05_20380): sulfur carrier protein ThiS [K03154]

This pathway is Sulfur relay system - Chryseobacterium arthrosphaerae.
KEGG pathway carh04122
Class: Genetic Information Processing > Folding, sorting and degradation

Ubiquitin and ubiquitin-like proteins (Ubls) are signalling messengers that control many cellular functions, such as cell proliferation, apoptosis, and DNA repair. It is suggested that Ub-protein modification evolved from prokaryotic sulfurtransfer systems. Molybdenum cofactor (Moco) and thiamin are sulfur-containing cofactors whose biosynthesis includes a key sulfur transfer step that uses unique sulfur carrier proteins, MoaD and ThiS. Ubiquitin, MoaD, and ThiS are all structurally related proteins whose C-termini are activated through adenylation by homologous E1-like enzymes. s2T biosynthesis may share similar chemistry with Moco and thiamin synthesis. In Saccharomyces cerevisiae, Urm1 and Uba4 function as part of a ubl protein conjugation system, though they have sequence homology to bacterial sulfur-transfer enzymes and the ability to function in sulfur transfer.
